Pathway: Quorum sensing - Chloracidobacterium validum
KEGG pathway cvl02024
Organism: Chloracidobacterium validum (Prokaryotes > Bacteria > Acidobacteriota > Chloracidobacterium)
Derived from the reference map by orthology, which does not show that the pathway is active here.
Class: Cellular Processes > Cellular community - prokaryotes

Quorum sensing (QS) is a regulatory system that allows bacteria to share information about cell density and adjust gene expression accordingly. All QS bacteria produce and release chemical signal molecules called autoinducers (AIs) that increase in concentration as a function of cell density. The most commonly studied AIs belong to one of the following three categories: acylated homoserine lactones, also referred to as AI-1, used by Gram-negative bacteria; peptide signals, used by Gram-positive bacteria; and AI-2, used by both Gram-negative and Gram-positive bacteria. QS can be divided into at least 4 steps: production of AIs by the bacterial cell; release of AIs, either actively or passively, into the surrounding environment; recognition of AIs by specific receptors; and leading to changes in gene regulation once they exceed a threshold concentration. The processes controlled by QS include virulence, competence, conjugation, antibiotic production, motility, sporulation, and biofilm formation.

Genes:
- hfq (J8C06_06780): RNA chaperone Hfq [K03666]
- J8C06_03830: chorismate-binding protein [K01657; EC 4.1.3.27]
- J8C06_14360: anthranilate synthase component I family protein [K01657; EC 4.1.3.27]
- J8C06_01955: hypothetical protein [K01658; EC 4.1.3.27]
- J8C06_14365: aminodeoxychorismate/anthranilate synthase component II [K01658; EC 4.1.3.27]
- J8C06_03700: 3-deoxy-7-phosphoheptulonate synthase [K01626; EC 2.5.1.54]
- J8C06_02015: ABC transporter substrate-binding protein [K01999]
- J8C06_11860: branched-chain amino acid ABC transporter permease [K01997]
- J8C06_12645: branched-chain amino acid ABC transporter permease [K01998]
- J8C06_02740: ABC transporter ATP-binding protein [K01995]
- J8C06_02750: ABC transporter ATP-binding protein [K01996]
- J8C06_03455: long-chain fatty acid--CoA ligase [K01897; EC 6.2.1.3]
- J8C06_15020: long-chain fatty acid--CoA ligase [K01897; EC 6.2.1.3]
- J8C06_05980: Crp/Fnr family transcriptional regulator [K10914]
- ribA (J8C06_11215): GTP cyclohydrolase II [K01497; EC 3.5.4.25]
- ribD (J8C06_01960): bifunctional diaminohydroxyphosphoribosylaminopyrimidine deaminase/5-amino-6-(5-phosphoribosylamino)uracil reductase RibD [K11752; EC 3.5.4.26, 1.1.1.193]
- J8C06_08575: DMT family transporter [K09936]
- J8C06_03940: ABC transporter substrate-binding protein [K02035]
- J8C06_05630: ABC transporter substrate-binding protein [K02035]
- J8C06_08375: ABC transporter permease [K02034]
- J8C06_10450: ABC transporter ATP-binding protein [K02031]
- J8C06_04915: ATP-binding cassette domain-containing protein [K02032]
- yidC (J8C06_06140): membrane protein insertase YidC [K03217]
- secE (J8C06_01815): preprotein translocase subunit SecE [K03073]
- secG (J8C06_10640): preprotein translocase subunit SecG [K03075]
- secY (J8C06_03345): preprotein translocase subunit SecY [K03076]
- yajC (J8C06_09290): preprotein translocase subunit YajC [K03210]
- secA (J8C06_03945): preprotein translocase subunit SecA [K03070; EC 7.4.2.8]
- ftsY (J8C06_04565): signal recognition particle-docking protein FtsY [K03110]
- ffh (J8C06_08505): signal recognition particle protein [K03106; EC 3.6.5.4]
